# Lipid metabolism > glycerolipid metabolism > phosphatidylglycerol biosynthesis > phosphatidylglycerophosphate synthase (PGPS)

Organism: Cucumis sativus
Source: MapMan bin assignment (MapMan store resource 536)

Genes assigned to this bin (1):
- csav3_5g006440

Identifier: 5.2.7.2
Parent bin: Lipid metabolism > glycerolipid metabolism > phosphatidylglycerol biosynthesis
